Fluorobenzoate degradation - Massilia litorea
KEGG pathway mlir00364
Organism: Massilia litorea (Prokaryotes > Bacteria > Betaproteobacteria > Massilia)
The steps and any description are KEGG's general ones. This genome's genes are matched to them by orthology.
Class: Metabolism > Xenobiotics biodegradation and metabolism

Reactions
* 2-Fluorobenzoate => 2-Fluorocyclohexadiene-cis,cis-1,2-diol-1-carboxylate. 2-Fluorobenzoate + NADH + H+ + Oxygen <=> 2-Fluorocyclohexadiene-cis,cis-1,2-diol-1-carboxylate + NAD+ (R08100, EC 1.14.12.10). Catalysed by benzoate/toluate 1,2-dioxygenase subunit alpha: benA (LPB04_18860); benzoate/toluate 1,2-dioxygenase subunit beta: benB (LPB04_18855); benzoate/toluate 1,2-dioxygenase reductase component: LPB04_18850.
* 2-Fluorobenzoate => 6-Fluorocyclohexadiene-cis,cis-1,2-diol-1-carboxylate. 2-Fluorobenzoate + NADH + H+ + Oxygen <=> 6-Fluorocyclohexadiene-cis,cis-1,2-diol-1-carboxylate + NAD+ (R08101, EC 1.14.12.10). Catalysed by benzoate/toluate 1,2-dioxygenase subunit alpha: benA; benzoate/toluate 1,2-dioxygenase subunit beta: benB; benzoate/toluate 1,2-dioxygenase reductase component: LPB04_18850.
* 3-Fluorocatechol => 2-Fluoro-cis,cis-muconate. 3-Fluorocatechol + Oxygen <=> 2-Fluoro-cis,cis-muconate (R08114, EC 1.13.11.1). Catalysed by catechol 1,2-dioxygenase: catA (LPB04_16080), catA (LPB04_18865).
* 5-Fluoromuconolactone => 2-Maleylacetate. 5-Fluoromuconolactone + H2O <=> 2-Maleylacetate + Hydrofluoric acid (R08120, EC 3.1.1.45). Catalysed by carboxymethylenebutenolidase: LPB04_01775.
* 4-Fluorocatechol => 3-Fluoro-cis,cis-muconate. 4-Fluorocatechol + Oxygen <=> 3-Fluoro-cis,cis-muconate (R08115, EC 1.13.11.1). Catalysed by catechol 1,2-dioxygenase: catA.
* 3-Fluoro-cis,cis-muconate <=> 4-Fluoromuconolactone (R08116, EC 5.5.1.1). Catalysed by muconate cycloisomerase: LPB04_16090, LPB04_18875.
* 4-Fluoromuconolactone => 2-Maleylacetate. 4-Fluoromuconolactone + H2O <=> 2-Maleylacetate + Hydrofluoric acid (R08121, EC 3.1.1.45). Catalysed by carboxymethylenebutenolidase: LPB04_01775.
* 3-Fluorobenzoate => 3-Fluorocyclohexadiene-cis,cis-1,2-diol-1-carboxylate. 3-Fluorobenzoate + NADH + Oxygen + H+ <=> 3-Fluorocyclohexadiene-cis,cis-1,2-diol-1-carboxylate + NAD+ (R08108, EC 1.14.12.10). Catalysed by benzoate/toluate 1,2-dioxygenase subunit alpha: benA; benzoate/toluate 1,2-dioxygenase subunit beta: benB; benzoate/toluate 1,2-dioxygenase reductase component: LPB04_18850.
* 3-Fluorocyclohexadiene-cis,cis-1,2-diol-1-carboxylate => 3-Fluorocatechol. 3-Fluorocyclohexadiene-cis,cis-1,2-diol-1-carboxylate + NAD+ <=> 3-Fluorocatechol + NADH + CO2 + H+ (R08111, EC 1.3.1.25). Catalysed by dihydroxycyclohexadiene carboxylate dehydrogenase: LPB04_18845.
* 3-Fluorobenzoate => 5-Fluorocyclohexadiene-cis,cis-1,2-diol-1-carboxylate. 3-Fluorobenzoate + NADH + H+ + Oxygen <=> 5-Fluorocyclohexadiene-cis,cis-1,2-diol-1-carboxylate + NAD+ (R08109, EC 1.14.12.10). Catalysed by benzoate/toluate 1,2-dioxygenase subunit alpha: benA; benzoate/toluate 1,2-dioxygenase subunit beta: benB; benzoate/toluate 1,2-dioxygenase reductase component: LPB04_18850.
* 5-Fluorocyclohexadiene-cis,cis-1,2-diol-1-carboxylate => 4-Fluorocatechol. 5-Fluorocyclohexadiene-cis,cis-1,2-diol-1-carboxylate + NAD+ <=> 4-Fluorocatechol + NADH + CO2 + H+ (R08112, EC 1.3.1.25). Catalysed by dihydroxycyclohexadiene carboxylate dehydrogenase: LPB04_18845.
* 4-Fluorobenzoate => 4-Fluorocyclohexadiene-cis,cis-1,2-diol-1-carboxylate. 4-Fluorobenzoate + NADH + H+ + Oxygen <=> 4-Fluorocyclohexadiene-cis,cis-1,2-diol-1-carboxylate + NAD+ (R08110, EC 1.14.12.10). Catalysed by benzoate/toluate 1,2-dioxygenase subunit alpha: benA; benzoate/toluate 1,2-dioxygenase subunit beta: benB; benzoate/toluate 1,2-dioxygenase reductase component: LPB04_18850.
* 4-Fluorocyclohexadiene-cis,cis-1,2-diol-1-carboxylate => 4-Fluorocatechol. 4-Fluorocyclohexadiene-cis,cis-1,2-diol-1-carboxylate + NAD+ <=> 4-Fluorocatechol + NADH + CO2 + H+ (R08113, EC 1.3.1.25). Catalysed by dihydroxycyclohexadiene carboxylate dehydrogenase: LPB04_18845.

Compounds on the reference map, across all species
Catechol; 2-Maleylacetate; 2-Chlorobenzoate; 2-Fluorobenzoate; 3-Fluorobenzoate; 4-Chlorobenzoate; 4-Fluorobenzoate; 4-Fluorobenzoyl-CoA; 4-Hydroxybenzoyl-CoA; 3,5-Dibromo-4-hydroxybenzoate; Bromoxynil; 4-Chlorobenzoyl-CoA; 2,4-Dichlorobenzoate; 2,4-Dichlorobenzoyl-CoA; Fluorobenzene; 3,5-Dibromo-4-hydroxybenzamide; 2,6-Dibromophenol; 2,6-Dibromohydroquinone; 2-Bromomaleylacetate; 3-Fluorocatechol; 4-Fluorocatechol; 3-Fluoro-cis,cis-muconate; 2-Fluoro-cis,cis-muconate; 4-Fluoromuconolactone; 5-Fluoromuconolactone; 3-Fluorocyclohexadiene-cis,cis-1,2-diol-1-carboxylate; 5-Fluorocyclohexadiene-cis,cis-1,2-diol-1-carboxylate; 4-Fluorocyclohexadiene-cis,cis-1,2-diol-1-carboxylate; 6-Fluorocyclohexadiene-cis,cis-1,2-diol-1-carboxylate; 2-Fluorocyclohexadiene-cis,cis-1,2-diol-1-carboxylate; 4-Fluorocyclohexadiene-cis,cis-1,2-diol; 1-Fluorocyclohexadiene-cis,cis-1,2-diol

Related pathways
* Benzoate degradation
